L-ascorbate biosynthesis in Nonomuraea soli

Class: Cofactor biosynthesis. Proteins placed by automatic annotation (unreviewed entries).

Other members. Genes: HNR30_005765 (A0A7W0CNM1)
